# Glycine, serine and threonine metabolism - Pseudomonas viridiflava
KEGG pathway pvd00260
Organism: Pseudomonas viridiflava (Prokaryotes > Bacteria > other Gammaproteobacteria > Pseudomonas)
The steps and any description are KEGG's general ones. This genome's genes are matched to them by orthology.
Only part of this genome's gene assignments is listed here.
Class: Metabolism > Amino acid metabolism

Betaine degradation, bacteria, betaine => pyruvate (module M00975, complete in this genome):
1. Betaine => N,N-Dimethylglycine. Betaine + NADH + H+ + Oxygen <=> N,N-Dimethylglycine + NAD+ + Formaldehyde + H2O (R13016, EC 1.14.13.251). Catalysed by glycine betaine monooxygenase A: CFBP1590_0522, CFBP1590__2410; glycine betaine monooxygenase B: CFBP1590_0523.
2. N,N-Dimethylglycine => Sarcosine. N,N-Dimethylglycine + 2 Oxidized ferredoxin + H2O <=> Sarcosine + Formaldehyde + 2 Reduced ferredoxin + 2 H+ (R13028, EC 1.5.7.3). Catalysed by N,N-dimethylglycine/sarcosine dehydrogenase: stcD (CFBP1590_0517).
3. Sarcosine => Glycine. Sarcosine + H2O + Oxygen <=> Glycine + Formaldehyde + Hydrogen peroxide (R00610, EC 1.5.3.1). Catalysed by sarcosine oxidase: CFBP1590__3256; sarcosine oxidase, subunit alpha: soxA (CFBP1590_0531), CFBP1590__2283; sarcosine oxidase, subunit beta: soxB (CFBP1590_0529), soxB (CFBP1590__2285); sarcosine oxidase, subunit delta: CFBP1590_0530, CFBP1590__2284; sarcosine oxidase, subunit gamma: CFBP1590_0532, CFBP1590__2282. Alternatively: Sarcosine + Tetrahydrofolate + Oxygen <=> Glycine + 5,10-Methylenetetrahydrofolate + Hydrogen peroxide (R12967, EC 1.5.3.24). Catalysed by sarcosine oxidase, subunit alpha: soxA, CFBP1590__2283; sarcosine oxidase, subunit beta: soxB; sarcosine oxidase, subunit delta: CFBP1590_0530, CFBP1590__2284; sarcosine oxidase, subunit gamma: CFBP1590_0532, CFBP1590__2282. Alternatively: Sarcosine + 2 Oxidized ferredoxin + H2O <=> Glycine + Formaldehyde + 2 Reduced ferredoxin + 2 H+ (R13029, EC 1.5.7.3). Catalysed by N,N-dimethylglycine/sarcosine dehydrogenase: stcD.
4. Glycine <=> L-Serine. 5,10-Methylenetetrahydrofolate + Glycine + H2O <=> Tetrahydrofolate + L-Serine (R00945, EC 2.1.2.1). Catalysed by glycine hydroxymethyltransferase: glyA2 (CFBP1590_0528), glyA1 (CFBP1590_0995).
5. L-Serine => Pyruvate. L-Serine <=> Pyruvate + Ammonia (R00220, EC 4.3.1.17, 4.3.1.19). Catalysed by L-serine dehydratase: sdaA (CFBP1590__1756); threonine dehydratase: ilvA (CFBP1590__3787), ilvA (CFBP1590__4593), ilvA (CFBP1590__5114).

Threonine biosynthesis, aspartate => homoserine => threonine (module M00018, complete in this genome):
1. L-Aspartate => 4-Phospho-L-aspartate. ATP + L-Aspartate <=> ADP + 4-Phospho-L-aspartate (R00480, EC 2.7.2.4). Catalysed by aspartate kinase: lysC (CFBP1590__1702).
2. 4-Phospho-L-aspartate => L-Aspartate 4-semialdehyde. L-Aspartate 4-semialdehyde + Orthophosphate + NADP+ <=> 4-Phospho-L-aspartate + NADPH + H+ (R02291, EC 1.2.1.11). Catalysed by aspartate-semialdehyde dehydrogenase: asd (CFBP1590__2034).
3. L-Aspartate 4-semialdehyde <=> L-Homoserine. L-Homoserine + NAD+ <=> L-Aspartate 4-semialdehyde + NADH + H+ (R01773, EC 1.1.1.3). Catalysed by homoserine dehydrogenase: hom (CFBP1590__4104). Alternatively: L-Homoserine + NADP+ <=> L-Aspartate 4-semialdehyde + NADPH + H+ (R01775, EC 1.1.1.3). Catalysed by homoserine dehydrogenase: hom.
4. L-Homoserine => O-Phospho-L-homoserine. ATP + L-Homoserine <=> ADP + O-Phospho-L-homoserine (R01771, EC 2.7.1.39). Catalysed by phosphoserine / homoserine phosphotransferase: CFBP1590__2129; homoserine kinase type II: thrB (CFBP1590_0153).
5. O-Phospho-L-homoserine => L-Threonine. O-Phospho-L-homoserine + H2O <=> L-Threonine + Orthophosphate (R01466, EC 4.2.3.1). Catalysed by threonine synthase: thrC (CFBP1590__4103).

Serine biosynthesis, glycerate-3P => serine (module M00020, complete in this genome):
1. 3-Phospho-D-glycerate <=> 3-Phosphonooxypyruvate. 3-Phospho-D-glycerate + NAD+ <=> 3-Phosphonooxypyruvate + NADH + H+ (R01513, EC 1.1.1.95). Catalysed by D-3-phosphoglycerate dehydrogenase / 2-oxoglutarate reductase: serA (CFBP1590__5120).
2. 3-Phosphonooxypyruvate <=> O-Phospho-L-serine. O-Phospho-L-serine + 2-Oxoglutarate <=> 3-Phosphonooxypyruvate + L-Glutamate (R04173, EC 2.6.1.52). Catalysed by phosphoserine aminotransferase: serC (CFBP1590__1620).
3. O-Phospho-L-serine => L-Serine. O-Phospho-L-serine + H2O <=> L-Serine + Orthophosphate (R00582, EC 3.1.3.3). Catalysed by phosphoserine phosphatase: CFBP1590__4780; phosphoserine / homoserine phosphotransferase: CFBP1590__2129.

Betaine biosynthesis, choline => betaine (module M00555, complete in this genome):
1. Choline => Betaine aldehyde. Choline + Acceptor <=> Betaine aldehyde + Reduced acceptor (R01025, EC 1.1.99.1). Catalysed by choline dehydrogenase: betA (CFBP1590__4837).
2. Betaine aldehyde => Betaine. Betaine aldehyde + NAD+ + H2O <=> Betaine + NADH + 2 H+ (R02565, EC 1.2.1.8). Catalysed by betaine-aldehyde dehydrogenase: CFBP1590__2763, betB (CFBP1590__4836). Alternatively: Betaine aldehyde + NADP+ + H2O <=> Betaine + NADPH + 2 H+ (R02566, EC 1.2.1.8). Catalysed by betaine-aldehyde dehydrogenase: CFBP1590__2763, betB.

Glycine cleavage system (module M00621, complete in this genome):
1. Glycine + Lipoylprotein <=> [Protein]-S8-aminomethyldihydrolipoyllysine + CO2 (R03425, EC 1.4.4.2). Catalysed by glycine cleavage system P protein (glycine dehydrogenase): gcvP (CFBP1590__4246).
2. [Protein]-S8-aminomethyldihydrolipoyllysine + Tetrahydrofolate <=> Dihydrolipoylprotein + 5,10-Methylenetetrahydrofolate + Ammonia (R04125, EC 2.1.2.10). Catalysed by glycine cleavage system T protein (aminomethyltransferase): gcvT (CFBP1590_0313), gcvT (CFBP1590__4247).
3. Dihydrolipoylprotein => Lipoylprotein. Dihydrolipoylprotein + NAD+ <=> Lipoylprotein + NADH + H+ (R03815, EC 1.8.1.4). Catalysed by dihydrolipoyl dehydrogenase: lpdG (CFBP1590__2059).
4. From the substrate of step 2: Glycine + Tetrahydrofolate => Ammonia + 5,10-Methylenetetrahydrofolate. Glycine + Tetrahydrofolate + NAD+ <=> 5,10-Methylenetetrahydrofolate + Ammonia + CO2 + NADH + H+ (R01221, EC 1.4.1.27). Catalysed by glycine cleavage system P protein (glycine dehydrogenase): gcvP; dihydrolipoyl dehydrogenase: lpdG; glycine cleavage system T protein (aminomethyltransferase): gcvT; glycine cleavage system H protein: gcvH2 (CFBP1590_0314), gcvH1 (CFBP1590__4245).

Further reactions:
- L-Aspartate 4-semialdehyde => L-2,4-Diaminobutanoate. L-Glutamate + L-Aspartate 4-semialdehyde <=> 2-Oxoglutarate + L-2,4-Diaminobutanoate (R06977, EC 2.6.1.76). Catalysed by diaminobutyrate-2-oxoglutarate transaminase: rhbA (CFBP1590__1994), dat (CFBP1590__2713).
- L-Threonine <=> Glycine. L-Threonine <=> Glycine + Acetaldehyde (R00751, EC 4.1.2.48). Catalysed by threonine aldolase: ltaE (CFBP1590_0524), ltaE (CFBP1590__1700).
- Aminoacetone => Methylglyoxal. Aminoacetone + H2O + Oxygen <=> Methylglyoxal + Ammonia + Hydrogen peroxide (R02529, EC 1.4.3.4). Catalysed by monoamine oxidase: CFBP1590_0475, CFBP1590__2749.
- Glycine <=> L-Allothreonine. L-Allothreonine <=> Glycine + Acetaldehyde (R06171, EC 4.1.2.48). Catalysed by threonine aldolase: ltaE.
- L-Allothreonine => L-2-Amino-3-oxobutanoic acid. L-Allothreonine + NADP+ <=> L-2-Amino-3-oxobutanoic acid + NADPH + H+ (R10851, EC 1.1.1.381). Catalysed by 3-hydroxy acid dehydrogenase / malonic semialdehyde reductase: isfD (CFBP1590__4736).
- L-Threonine => 2-Oxobutanoate. L-Threonine <=> 2-Oxobutanoate + Ammonia (R00996, EC 4.3.1.19). Catalysed by threonine dehydratase: ilvA.
- D-Serine <=> Pyruvate. D-Serine <=> Pyruvate + Ammonia (R00221, EC 4.3.1.18). Catalysed by D-serine dehydratase: CFBP1590__2646.
- L-Serine => Phosphatidylserine. CDP-diacylglycerol + L-Serine <=> CMP + Phosphatidylserine (R01800, EC 2.7.8.8). Catalysed by CDP-diacylglycerol---serine O-phosphatidyltransferase: pssA (CFBP1590__3346); CDP-diacylglycerol---serine O-phosphatidyltransferase: CFBP1590__4458.
- L-Serine => L-Tryptophan. L-Serine + Indoleglycerol phosphate <=> L-Tryptophan + D-Glyceraldehyde 3-phosphate + H2O (R02722, EC 4.2.1.20). Catalysed by tryptophan synthase alpha chain: trpA (CFBP1590_0111); tryptophan synthase beta chain: trpB (CFBP1590_0112).
- D-Glycerate <=> Hydroxypyruvate. D-Glycerate + NAD+ <=> Hydroxypyruvate + NADH + H+ (R01388, EC 1.1.1.29, 1.1.1.81). Catalysed by glycerate dehydrogenase: CFBP1590__4370; glyoxylate/hydroxypyruvate/2-ketogluconate reductase: ghrB (CFBP1590__4298); glyoxylate/hydroxypyruvate reductase: CFBP1590__5124.
- D-Glycerate <=> Hydroxypyruvate. D-Glycerate + NADP+ <=> Hydroxypyruvate + NADPH + H+ (R01392, EC 1.1.1.79, 1.1.1.81). Catalysed by glyoxylate/hydroxypyruvate/2-ketogluconate reductase: ghrB; glyoxylate/hydroxypyruvate reductase: CFBP1590__5124.
- D-Glycerate => 2-Phospho-D-glycerate. D-Glycerate + ATP <=> 2-Phospho-D-glycerate + ADP (R08572, EC 2.7.1.165). Catalysed by glycerate 2-kinase: glxK (CFBP1590__3189).
- 2-Phospho-D-glycerate <=> 3-Phospho-D-glycerate (R01518, EC 5.4.2.11, 5.4.2.12). Catalysed by 2,3-bisphosphoglycerate-independent phosphoglycerate mutase: gpmI (CFBP1590__5142); 2,3-bisphosphoglycerate-dependent phosphoglycerate mutase: CFBP1590__5091.

Modules complete in this genome:
- Serine biosynthesis, glycerate-3P => serine (M00020)
- Threonine biosynthesis, aspartate => homoserine => threonine (M00018)
- Betaine biosynthesis, choline => betaine (M00555)
- Glycine cleavage system (M00621)
- Betaine degradation, bacteria, betaine => pyruvate (M00975)
